One subsystem of EMBL GEMs Kribbia dieselivorans NBRC 106261, a genome-scale metabolic model of Kribbia dieselivorans NBRC 106261: 4 reactions and 6 genes.
The model file names no subsystems; reactions are grouped by the subsystem or pathway that their identifiers have in BiGG, VMH, KEGG or MetaCyc, so a group may be only a fragment of its pathway.

reaction | equation | compartment | EC | gene rule | PMID
D-alanine-D-alanine dipeptidase | D-Alanyl-D-alanine + H2O → 2 D-Alanine | cytosol | 3.4.13.22 | WP_068396973.1 | -
Murein L,D-endopeptidase (murein3px3p) (periplasm) | H2O + Two disacharide linked murein units, tripeptide crosslinked tripeptide (A2pm->A2pm) (middle of chain) → Two linked disacharide tripeptide murein units (uncrosslinked, middle of chain) | periplasm | - | WP_068398528.1 or WP_068401523.1 or WP_068402844.1 or WP_083542362.1 | -
Murein lytic transglycosylase (murein3p3p) (periplasm) | Two linked disacharide tripeptide murein units (uncrosslinked, middle of chain) → 2 N-Acetyl-D-glucosamine(anhydrous)N-Acetylmuramyl-tripeptide | periplasm | - | - | -
N-Acetyl-D-glucosamine(anhydrous)N-Acetylmuramyl-tripeptide amidase (periplasm) | N-Acetyl-D-glucosamine(anhydrous)N-Acetylmuramyl-tripeptide + H2O → L-alanine-D-glutamate-meso-2,6-diaminoheptanedioate + N-Acetyl-D-glucosamine(anhydrous)N-Acetylmuramic acid | periplasm | - | WP_068402782.1 | -

Subsystem: Murein Recycling